Arginine and proline metabolism in unclassified Bacteroides (metagenomic species pangenome msp_0122)
Subsystem of Gut microbiome atlas model msp_0122, a genome-scale metabolic model of unclassified Bacteroides (metagenomic species pangenome msp_0122). It holds 24 reactions.
The model file names no subsystems; reactions are grouped by the subsystem or pathway that their identifiers have in BiGG, VMH, KEGG or MetaCyc, so a group may be only a fragment of its pathway.

1. L-Glutamate 5-semialdehyde:NAD+ oxidoreductase, EC 1.5.1.12
   H2O + NAD + L-Glutamate5-semialdehyde => NADH + L-Glutamate + 2 H+  (cytosol)

2. ATP:L-glutamate 5-phosphotransferase, EC 2.7.2.11
   ATP + L-Glutamate + H+ <=> ADP + L-Glutamyl 5-phosphate  (cytosol)

3. L-Glutamate-5-semialdehyde:NADP+ 5-oxidoreductase (phosphorylationg), EC 1.2.1.41
   NADP + Phosphate + L-Glutamate5-semialdehyde <=> NADPH + L-Glutamyl 5-phosphate  (cytosol)

4. Acetyl-CoA:L-glutamate N-acetyltransferase, EC 2.3.1.1
   Acetyl-CoA + L-Glutamate => CoA + H+ + N-Acetyl-L-glutamate  (cytosol)

5. ATP:N-acetyl-L-glutamate 5-phosphotransferase, EC 2.7.2.8
   ATP + H+ + N-Acetyl-L-glutamate <=> ADP + n-acetylglutamyl-phosphate  (cytosol)

6. N-Acetyl-L-glutamate-5-semialdehyde:NADP+ 5-oxidoreductase, EC 1.2.1.38
   NADP + Phosphate + 2-Acetamido-5-oxopentanoate <=> NADPH + n-acetylglutamyl-phosphate  (cytosol)

7. N2-Acetyl-L-ornithine:2-oxoglutarate aminotransferase, EC 2.6.1.11
   2-Oxoglutarate + N-Acetylornithine <=> L-Glutamate + 2-Acetamido-5-oxopentanoate  (cytosol)

8. L-Arginine carboxy-lyase, EC 4.1.1.19
   L-Arginine + H+ => CO2 + Agmatine  (cytosol)

9. Agmatine iminohydrolase, EC 3.5.3.12
   H2O + Agmatine => NH3 + N-Carbamoylputrescine  (cytosol)

10. N-Carbamoylputrescine amidohydrolase, EC 3.5.1.53
   H2O + 2 H+ + N-Carbamoylputrescine => CO2 + NH3 + Putrescine  (cytosol)

11. Acetyl-CoA:alkane-alpha,omega-diamine N-acetyltransferase, EC 2.3.1.57
   Acetyl-CoA + Putrescine => CoA + H+ + N-Acetylputrescine  (cytosol)

12. N2-Acetyl-L-ornithine amidohydrolase, EC 3.5.1.14, 3.5.1.16
   H2O + N-Acetylornithine => Acetate + Ornithine  (cytosol)

13. Carbamoyl-phosphate:L-ornithine carbamoyltransferase, EC 2.1.3.3
   Ornithine + Carbamoylphosphate => Phosphate + 2 H+ + Citrulline  (cytosol)

14. L-Arginine,NADPH:oxygen oxidoreductase (nitric-oxide-forming), EC 1.14.13.39
   3 NADPH + 4 O2 + 2 L-Arginine + 3 H+ <=> 4 H2O + 3 NADP + 2 Citrulline + 2 NO  (cytosol)

15. L-Proline:NAD+ 5-oxidoreductase, EC 1.5.1.2
   NAD + L-Proline <=> NADH + H+ + 1-Pyrroline-5-carboxylate  (cytosol)

16. L-Proline:NADP+ 5-oxidoreductase, EC 1.5.1.2
   NADP + L-Proline <=> NADPH + H+ + 1-Pyrroline-5-carboxylate  (cytosol)

17. alpha-Aminobutyryl histidine hydrolase, EC 3.4.13.3
   H2O + Homocarnosine <=> L-Histidine + GABA  (cytosol)

18. 5-Aminopentanoate:lipoate oxidoreductase (cyclizing), EC 1.4.1.12, 1.21.4.1
   H+ + D-Proline + Dihydrolipoate => 5-Aminopentanoate + Lipoate  (cytosol)

19. trans-4-Hydroxy-L-proline:NAD+ 5-oxidoreductase, EC 1.5.1.2, 1.5.1.12
   NAD + trans-4-Hydroxy-L-proline <=> NADH + H+ + 3-Hydroxy-L-1-pyrroline-5-carboxylate  (cytosol)

20. trans-4-Hydroxy-L-proline:NADP+ 5-oxidoreductase, EC 1.5.1.2, 1.5.1.12
   NADP + trans-4-Hydroxy-L-proline <=> NADPH + H+ + 3-Hydroxy-L-1-pyrroline-5-carboxylate  (cytosol)

21. L-erythro-4-Hydroxyglutamate:NAD+ oxidoreductase, EC 1.5.1.12, 1.5.99.8
   H2O + NAD + L-4-Hydroxyglutamatesemialdehyde => NADH + 2 H+ + 4-Hydroxy-L-glutamate  (cytosol)

22. L-1-Pyrroline-3-hydroxy-5-carboxylate:NAD+ oxidoreductase, EC 1.5.1.12
   NADH + H+ + 4-Hydroxy-L-glutamate => 2 H2O + NAD + 3-Hydroxy-L-1-pyrroline-5-carboxylate  (cytosol)

23. L-1-Pyrroline-3-hydroxy-5-carboxylate:NADP+ oxidoreductase, EC 1.5.1.12
   NADPH + H+ + 4-Hydroxy-L-glutamate => 2 H2O + NADP + 3-Hydroxy-L-1-pyrroline-5-carboxylate  (cytosol)

24. carbamoyl-phosphate:N2-succinyl-L-ornithine carbamoyltransferase, EC 2.1.3.11
   Carbamoylphosphate + N2-Succinyl-L-ornithine <=> Phosphate + N-Succinyl-L-citrulline  (cytosol)